Pathway: Phosphotransferase system (PTS) - Qipengyuania soli
KEGG pathway qso02060
Organism: Qipengyuania soli (Prokaryotes > Bacteria > Alphaproteobacteria > Qipengyuania)
Projected from a reference pathway through KEGG orthologs, so not all of it need apply to this organism.
Class: Environmental Information Processing > Membrane transport

The phosphoenolpyruvate (PEP)-dependent phosphotransferase system (PTS) is a major mechanism used by bacteria for uptake of carbohydrates, particularly hexoses, hexitols, and disaccharides, where the source of energy is from PEP. The PTS consists of two general components, enzyme I (EI) and histidine phosphocarrier protein (HPr), and of membrane-bound sugar specific permeases (enzymes II). Each enzyme II (EII) complex consists of one or two hydrophobic integral membrane domains (domains C and D) and two hydrophilic domains (domains A and B). EII complexes may exist as distinct proteins or as a single multidomain protein. The PTS catalyzes the uptake of carbohydrates and their conversion into their respective phosphoesters during transport. There are four successive phosphoryl transfers in the PTS. Initial autophosphorylation of EI, using PEP as a substrate, is followed by transfer of the phosphoryl group from EI to HPr. EIIA catalyzes the self-phosphoryl transfer from HPr after which the phosphoryl group is transferred to histidine or cysteine residues of EIIB. The sugar is transported through the membrane-bound EIIC and is phosphorylated by the appropriate sugar-specific EIIB.

Interactions and regulation (reference wiring, genes placed by orthology):
- IRL76_02570 [ptsH] activates IRL76_02575 [manXa] by phosphorylation.
- IRL76_02575 [manXa] is linked to D-Mannose 6-phosphate (relation type not given).
- D-Mannose is linked to IRL76_02575 [manXa] (relation type not given).

Genes:
- IRL76_02570: HPr family phosphocarrier protein [K02784]
- IRL76_02575: PTS sugar transporter subunit IIA [K02793; EC 2.7.1.191]
- ptsP (IRL76_01285): phosphoenolpyruvate--protein phosphotransferase [K08484; EC 2.7.3.9]
